AMP biosynthesis via de novo pathway in Frateuria terrea

Class: Purine metabolism. Proteins placed by automatic annotation (unreviewed entries).

Sub-pathway: AMP from IMP
Step 1 of 2: adenylosuccinate synthase (EC 6.3.4.4). Genes: purA (SAMN04487997_3142, A0A1H6YFR0)
  IMP + L-aspartate + GTP = N(6)-(1,2-dicarboxyethyl)-AMP + GDP + phosphate + 2 H(+) [RHEA:15753]
Step 2 of 2: adenylosuccinate lyase (EC 4.3.2.2). Genes: SAMN04487997_1694 (A0A1H6TN30)
  (2S)-2-[5-amino-1-(5-phospho-beta-D-ribosyl)imidazole-4-carboxamido]succinate = 5-amino-1-(5-phospho-beta-D-ribosyl)imidazole-4-carboxamide + fumarate [RHEA:23920]
  N(6)-(1,2-dicarboxyethyl)-AMP = fumarate + AMP [RHEA:16853]
